Clusters of the STRING functional association network
Organism: Saccharopolyspora erythraea NRRL 2338
Each line gives the genes, then the name.

SACE_RS02235, SACE_RS05105, SACE_RS05110, SACE_RS05115, SACE_RS05120, SACE_RS08190, SACE_RS08195, SACE_RS08200, SACE_RS20180, SACE_RS20630, SACE_RS20635, SACE_RS20640, SACE_RS20650, SACE_RS24875, SACE_RS24880, SACE_RS24885, lacG-3, SACE_RS26340, cebE, SACE_RS27985, SACE_RS27990, SACE_RS27995, SACE_RS30075, SACE_RS30080, SACE_RS30085, SACE_RS35125, SACE_RS35130, SACE_RS35135 -> Mixed, incl. ABC-type maltose transporter activity, and Bacterial extracellular solute-binding protein
SACE_RS05105, SACE_RS05110, SACE_RS05115, SACE_RS05120, SACE_RS08190, SACE_RS08195, SACE_RS08200, SACE_RS20180, SACE_RS20630, SACE_RS20635, SACE_RS20640, SACE_RS20650, SACE_RS27985, SACE_RS27990, SACE_RS27995, SACE_RS30075, SACE_RS30080, SACE_RS30085, SACE_RS35125, SACE_RS35130, SACE_RS35135 -> Mixed, incl. ABC-type maltose transporter activity, and Bacterial extracellular solute-binding protein
SACE_RS05105, SACE_RS05110, SACE_RS05115, SACE_RS05120, SACE_RS08190, SACE_RS08195, SACE_RS08200, SACE_RS20180, SACE_RS20630, SACE_RS20635, SACE_RS20640, SACE_RS20650, SACE_RS30075, SACE_RS30080, SACE_RS30085 -> MalK, OB fold domain, and Sugar transport
acsA-2, SACE_RS06715, mmsA2, acsA-3, thcA, acsA, SACE_RS14045, SACE_RS16575, SACE_RS17260, gabT2, gabD3, SACE_RS18660, SACE_RS18920, SACE_RS19255, mmsA1, acsA-4, SACE_RS23885, mmsA3, aarC, gabT -> beta-Alanine metabolism, and Acetyl-coenzyme A synthetase N-terminus
SACE_RS05105, SACE_RS05110, SACE_RS05115, SACE_RS05120, SACE_RS08190, SACE_RS08195, SACE_RS08200, SACE_RS20180 -> MalK, OB fold domain, and Carbohydrate transmembrane transporter activity
acsA-2, SACE_RS06715, mmsA2, acsA-3, thcA, acsA, SACE_RS14045, SACE_RS17260, SACE_RS18660, SACE_RS18920, SACE_RS19255, acsA-4, mmsA3, aarC, gabT -> Acetate metabolic process, and Aldehyde dehydrogenase, cysteine active site
SACE_RS20630, SACE_RS20635, SACE_RS20640, SACE_RS20650, SACE_RS30075, SACE_RS30080, SACE_RS30085 -> Mixed, incl. TOBE domain, and Bacterial extracellular solute-binding protein
SACE_RS06715, mmsA2, acsA, SACE_RS14045, SACE_RS17260, SACE_RS18660, SACE_RS18920, SACE_RS19255, mmsA3, gabT -> beta-Alanine metabolism, and 3-hydroxyisobutyrate dehydrogenase-like, NAD-binding domain
SACE_RS02235, SACE_RS24875, SACE_RS24880, SACE_RS24885, lacG-3, SACE_RS26340, cebE -> Mixed, incl. TOBE domain, and Bacterial extracellular solute-binding protein
SACE_RS06715, mmsA2, SACE_RS14045, SACE_RS17260, mmsA3 -> Methylmalonate-semialdehyde dehydrogenase, and 3-hydroxyisobutyrate dehydrogenase-like, NAD-binding domain
SACE_RS20185, SACE_RS20190, SACE_RS20195, adh1, SACE_RS20205 -> TrkA-N domain, and Sugar transport
SACE_RS04515, SACE_RS04520, SACE_RS04525, adh10, SACE_RS04535 -> Mixed, incl. L-threonine 3-dehydrogenase activity, and DeoR C terminal sensor domain
SACE_RS07750, SACE_RS07755, SACE_RS07760, SACE_RS07770, SACE_RS07775, SACE_RS07780, SACE_RS07785, SACE_RS07790, SACE_RS07795, SACE_RS07800, SACE_RS07805, SACE_RS07810 -> Mostly uncharacterized, incl. Ribonuclease H domain, and ATPase, BadF/BadG/BcrA/BcrD type
SACE_RS07750, SACE_RS07755, SACE_RS07760, SACE_RS07770, SACE_RS07775, SACE_RS07780 -> Mixed, incl. Ribonuclease H domain, and Blockage of phagosome acidification
SACE_RS07790, SACE_RS07795, SACE_RS07800, SACE_RS07805, SACE_RS07810 -> Mixed, incl. ATPase, BadF/BadG/BcrA/BcrD type, and Lactate dehydrogenase/glycoside hydrolase, family 4, C-terminal
bga, SACE_RS02595, SACE_RS02600, yihR, cscK, eryBI, bglC3, bglSf, SACE_RS06440, SACE_RS06510, SACE_RS07575, SACE_RS07585, SACE_RS08085, SACE_RS08090, amlB, SACE_RS08185, aglA, lacZ2, SACE_RS10675, sacC,, iolE2, agaB2, aglA-2, SACE_RS18925, yihR-2, bglC, SACE_RS19640, bglA, SACE_RS20025, aglA-3, SACE_RS24465, bga2, dapAch1, nanH, bglB2, celA, aglA-4, SACE_RS30070, SACE_RS30090, SACE_RS30305, SACE_RS30335, celD, lacZ, agaB2-2, SACE_RS34100 -> Glycoside hydrolase superfamily, and Glycoside hydrolase-type carbohydrate-binding
bga, SACE_RS02595, SACE_RS02600, yihR, SACE_RS06440, SACE_RS07575, SACE_RS07585, SACE_RS08085, SACE_RS08090, SACE_RS08185, lacZ2, SACE_RS10675, iolE2, agaB2, aglA-2, SACE_RS18925, yihR-2, SACE_RS19640, SACE_RS20025, bga2, dapAch1, nanH, SACE_RS30335, lacZ, agaB2-2, SACE_RS34100 -> Mixed, incl. Sphingolipid metabolism, and Glycoside hydrolase-type carbohydrate-binding
bga, yihR, SACE_RS06440, SACE_RS07575, SACE_RS07585, SACE_RS08185, lacZ2, iolE2, agaB2, SACE_RS18925, yihR-2, SACE_RS20025, bga2, dapAch1, nanH, SACE_RS30335, lacZ, agaB2-2 -> Mixed, incl. Sphingolipid metabolism, and Beta-galactosidase complex
bga, yihR, lacZ2, agaB2, SACE_RS18925, yihR-2, SACE_RS20025, bga2, lacZ, agaB2-2 -> Galactosidase activity, and YihR-like
bga, lacZ2, agaB2, lacZ, agaB2-2 -> Galactosidase activity
SACE_RS07575, SACE_RS07585, SACE_RS08185, dapAch1, nanH -> Sialidase family, and Glycerophosphoryl diester phosphodiesterase family
SACE_RS02600, SACE_RS08085, SACE_RS08090, SACE_RS19640, SACE_RS34100 -> Beta-N-acetylglucosaminidase, and Amino acid permease
cscK, eryBI, bglC3, bglSf, SACE_RS06510, amlB, aglA, sacC,, bglC, bglA, aglA-3, SACE_RS24465, bglB2, celA, SACE_RS30305, celD -> Starch and sucrose metabolism
SACE_RS06510, amlB, aglA, SACE_RS24465, SACE_RS30305 -> Domain of unknown function (DUF3459), and Glycosyl hydrolase, all-beta
eryBI, bglSf, bglA, bglB2, celA, celD -> Glycoside hydrolase, family 3, N-terminal, and Glycosyl hydrolase family 1
chb, chiA2, snp3, SACE_RS10715, SACE_RS10725, chiB, hexA, chiC, aglA2, chiC-2, chiA, plsC7, SACE_RS29715, SACE_RS29720, SACE_RS30425, SACE_RS31540, SACE_RS31545, SACE_RS32240 -> Mixed, incl. Glycoside hydrolase family 18, catalytic domain, and Cellulose/chitin-binding protein, N-terminal
chb, chiA2, snp3, chiB, hexA, chiC, chiC-2, chiA, SACE_RS30425, SACE_RS31540, SACE_RS31545 -> Glycoside hydrolase family 18, catalytic domain, and Cellulose/chitin-binding protein, N-terminal
chiB, chiC, chiA, SACE_RS31540, SACE_RS31545 -> Glycosyl hydrolases family 18 (GH18) active site
SACE_RS02240, SACE_RS03265, rbsA, rbsC, SACE_RS04610, malR, SACE_RS09215, SACE_RS09220, SACE_RS09225, SACE_RS12435, SACE_RS37555, SACE_RS14495, SACE_RS14500, SACE_RS14505, SACE_RS15870, SACE_RS18495, SACE_RS18500, SACE_RS18505, SACE_RS18510, yjhP, SACE_RS18520, lacI, ybjJ, SACE_RS21515, SACE_RS21990, SACE_RS22615, SACE_RS23405, SACE_RS24455, SACE_RS25105, SACE_RS25110, nupX, rstP, rbsR-2, rbsA-2, rbsC-3, SACE_RS29135, SACE_RS29140, SACE_RS29145, SACE_RS29150, rsmD, SACE_RS29305, SACE_RS29310, SACE_RS29315, SACE_RS29320, SACE_RS29895, SACE_RS29905, rbsC-2, SACE_RS29915, SACE_RS32225, SACE_RS32230 -> Mixed, incl. Periplasmic binding protein-like I, and Pentose transmembrane transport
SACE_RS02240, SACE_RS03265, rbsA, rbsC, SACE_RS04610, malR, SACE_RS09215, SACE_RS09220, SACE_RS09225, SACE_RS12435, SACE_RS37555, SACE_RS14495, SACE_RS14500, SACE_RS14505, SACE_RS15870, lacI, ybjJ, SACE_RS21515, SACE_RS21990, SACE_RS22615, SACE_RS23405, SACE_RS24455, SACE_RS25105, SACE_RS25110, nupX, rstP, rbsR-2, rbsA-2, rbsC-3, SACE_RS29135, SACE_RS29140, SACE_RS29145, SACE_RS29150, rsmD, SACE_RS29305, SACE_RS29310, SACE_RS29315, SACE_RS29320, SACE_RS29895, SACE_RS29905, rbsC-2, SACE_RS29915, SACE_RS32225, SACE_RS32230 -> Mixed, incl. Periplasmic binding protein-like I, and Pentose transmembrane transport
SACE_RS02240, SACE_RS03265, rbsA, rbsC, SACE_RS04610, malR, SACE_RS09215, SACE_RS09220, SACE_RS09225, SACE_RS12435, SACE_RS37555, SACE_RS14495, SACE_RS14500, SACE_RS14505, SACE_RS15870, lacI, ybjJ, SACE_RS21515, SACE_RS21990, SACE_RS22615, SACE_RS24455, SACE_RS25105, SACE_RS25110, nupX, rstP, rbsR-2, rbsA-2, rbsC-3, SACE_RS29135, SACE_RS29140, SACE_RS29145, SACE_RS29150, SACE_RS29895, SACE_RS29905, rbsC-2, SACE_RS29915, SACE_RS32225, SACE_RS32230 -> Periplasmic binding protein-like I, and Pentose transmembrane transport
SACE_RS02240, SACE_RS03265, rbsA, rbsC, SACE_RS04610, malR, SACE_RS09215, SACE_RS09220, SACE_RS09225, SACE_RS12435, SACE_RS37555, SACE_RS14495, SACE_RS14500, SACE_RS14505, SACE_RS15870, lacI, ybjJ, SACE_RS21515, SACE_RS21990, SACE_RS22615, SACE_RS24455, rstP, rbsR-2, rbsA-2, rbsC-3, SACE_RS29895, SACE_RS29905, rbsC-2, SACE_RS29915, SACE_RS32225, SACE_RS32230 -> Periplasmic binding protein-like I, and Pentose transmembrane transport
SACE_RS02240, SACE_RS03265, rbsA, rbsC, SACE_RS04610, malR, SACE_RS09215, SACE_RS09220, SACE_RS09225, SACE_RS14495, SACE_RS14500, SACE_RS14505, SACE_RS15870, lacI, SACE_RS21990, SACE_RS22615, SACE_RS24455, rstP, rbsR-2, rbsA-2, rbsC-3, SACE_RS29895, SACE_RS29905, rbsC-2, SACE_RS29915 -> Periplasmic binding protein-like I, and Pentose transmembrane transport
rbsA, rbsC, SACE_RS04610, SACE_RS09215, SACE_RS09220, SACE_RS09225, rbsA-2, rbsC-3, SACE_RS29905, rbsC-2, SACE_RS29915 -> Periplasmic binding protein, and Pentose transmembrane transport
rbsA-2, rbsC-3, SACE_RS29905, rbsC-2, SACE_RS29915 -> Periplasmic binding protein, and Pentose transmembrane transport
SACE_RS02240, SACE_RS03265, malR, SACE_RS15870, lacI, SACE_RS22615, SACE_RS24455, rstP, rbsR-2, SACE_RS29895 -> LacI-type HTH domain
lacI, SACE_RS22615, SACE_RS24455, rstP, rbsR-2 -> LacI-type HTH domain
SACE_RS16575, gabT2, gabD3, mmsA1, SACE_RS23885 -> Gamma-aminobutyric acid metabolic process, and Methylmalonate-semialdehyde dehydrogenase
SACE_RS23405, rsmD, SACE_RS29305, SACE_RS29310, SACE_RS29315, SACE_RS29320 -> Mixed, incl. UvrD-like helicase C-terminal domain, and Glycosyltransferase RgtA/B/C/D-like
SACE_RS18495, SACE_RS18500, SACE_RS18505, SACE_RS18510, yjhP, SACE_RS18520 -> Mixed, incl. Taxis, and Protein-L-isoaspartate(D-aspartate) O-methyltransferase (PCMT)
